L-leucine biosynthesis in Martelella alba

Class: Amino-acid biosynthesis. Proteins placed by automatic annotation (unreviewed entries).

Sub-pathway: L-leucine from 3-methyl-2-oxobutanoate
Step 1 of 4: 2-isopropylmalate synthase (EC 2.3.3.13). Genes: leuA (FJU08_08135, A0A506UFA2)
  3-methyl-2-oxobutanoate + acetyl-CoA + H2O = (2S)-2-isopropylmalate + CoA + H(+) [RHEA:21524]
Step 2 of 4: 3-isopropylmalate dehydratase (EC 4.2.1.33). Genes: leuC (FJU08_09795, A0A506U996), leuD (FJU08_05340, A0A506UDA5)
  (2R,3S)-3-isopropylmalate = (2S)-2-isopropylmalate [RHEA:32287]
Step 3 of 4: 3-isopropylmalate dehydrogenase (EC 1.1.1.85). Genes: leuB (FJU08_05280, A0A506UGJ0)
  (2R,3S)-3-isopropylmalate + NAD(+) = 4-methyl-2-oxopentanoate + CO2 + NADH [RHEA:32271]
